MapMan bin: Protein biosynthesis > translation initiation > mRNA loading > eIF4F mRNA unwinding complex
Species: Lactuca sativa
Database: MapMan bin assignment (PLAZA 5.0)
Identifier: 17.4.2.3
Parent bin: Protein biosynthesis > translation initiation > mRNA loading
Child terms with annotated genes: Protein biosynthesis > translation initiation > mRNA loading > eIF4F mRNA unwinding complex > component eIF4E (2); Protein biosynthesis > translation initiation > mRNA loading > eIF4F mRNA unwinding complex > component eIF4G (2)

Protein biosynthesis > translation initiation > mRNA loading > eIF4F mRNA unwinding complex > component eIF4E (2):
Lsat_1_v5_gn_4_27581, Lsat_1_v5_gn_7_26440

Protein biosynthesis > translation initiation > mRNA loading > eIF4F mRNA unwinding complex > component eIF4G (2):
- Lsat_1_v5_gn_1_83640
- Lsat_1_v5_gn_4_38241
